Siroheme biosynthesis in Tengunoibacter tsumagoiensis

Class: Porphyrin-containing compound metabolism. Proteins placed by automatic annotation (unreviewed entries).

Sub-pathway: sirohydrochlorin from precorrin-2
Step 1 of 1: precorrin-2 dehydrogenase (EC 1.3.1.76). Genes: KTT_36470 (A0A402A3Q2)
  precorrin-2 + NAD(+) = sirohydrochlorin + NADH + 2 H(+) [RHEA:15613]
